# Ribosome - Natranaeroarchaeum sulfidigenes
KEGG pathway hara03010
Organism: Natranaeroarchaeum sulfidigenes (Prokaryotes > Archaea > Methanobacteriota > Natranaeroarchaeum)
Genes are placed on KEGG's reference pathway by orthology. The organism may not use every step.
Class: Genetic Information Processing > Translation

Genes
rpsB (AArcS_0673): Ribosomal protein S2 [K02967]
rpsC (AArcS_1153): Ribosomal protein S3 [K02982]
rpsD (AArcS_0683): Ribosomal protein S4 or related protein [K02986]
rpsE (AArcS_1139): Ribosomal protein S5 [K02988]
rpsG (AArcS_2860): Ribosomal protein S7 [K02992]
rpsH (AArcS_1144): Ribosomal protein S8 [K02994]
rpsI (AArcS_0677): Ribosomal protein S9 [K02996]
rpsJ2 (AArcS_2797): Ribosomal protein S10 [K02946]
rpsK (AArcS_0682): Ribosomal protein S11 [K02948]
rpsL (AArcS_2859): Ribosomal protein S12 [K02950]
rpsM (AArcS_0684): Ribosomal protein S13 [K02952]
rpsN (AArcS_0409): Ribosomal protein S14 [K02954]
rpsN2 (AArcS_1145): Ribosomal protein S14 [K02954]
rpsO (AArcS_2030): Ribosomal protein S15P [K02956]
rpsQ (AArcS_1150): Ribosomal protein S17 [K02961]
rpsS (AArcS_1155): Ribosomal protein S19 [K02965]
rps1a (AArcS_2033): Ribosomal protein S3AE [K02984]
rps4a (AArcS_1147): Ribosomal protein S4E [K02987]
rps6a (AArcS_1186): Ribosomal protein S6E/S10 [K02991]
rps8a (AArcS_2801): Ribosomal protein S8E [K02995]
rps17a (AArcS_1464): Ribosomal protein S17E [K02962]
rps19a (AArcS_3043): Ribosomal protein S19E (S16A) [K02966]
rps24a (AArcS_2493): Ribosomal protein S24E [K02974]
rps27a (AArcS_1867): Ribosomal protein S27E [K02978]
rps28a (AArcS_1058): Ribosomal protein S28E/S33 [K02979]
rplA (AArcS_0948): Ribosomal protein L1 [K02863]
rplB (AArcS_1156): Ribosomal protein L2 [K02886]
rplC (AArcS_1159): Ribosomal protein L3 [K02906]
rplE (AArcS_1146): Ribosomal protein L5 [K02931]
rplF (AArcS_1143): Ribosomal protein L6P [K02933]
rplJ (AArcS_0947): Ribosomal protein L10 [K02864]
rplK (AArcS_0950): Ribosomal protein L11 [K02867]
rpp1a (AArcS_0946): Ribosomal protein L12E/L44/L45/RPP1/RPP2 [K02869]
rplM (AArcS_0678): Ribosomal protein L13 [K02871]
rplN (AArcS_1149): Ribosomal protein L14 [K02874]
rplO (AArcS_1137): Ribosomal protein L15 [K02876]
rplR (AArcS_1140): Ribosomal protein L18 [K02881]
rplV (AArcS_1154): Ribosomal protein L22 [K02890]
rplW (AArcS_1157): Ribosomal protein L23 [K02892]
rplX (AArcS_1148): Ribosomal protein L24 [K02895]
rpmC (AArcS_1152): Ribosomal protein L29 [K02904]
rpmD (AArcS_1138): Ribosomal protein L30 [K02907]
rplD (AArcS_1158): Ribosomal protein L4 [K02930]
rpl7Ae (AArcS_1059): Ribosomal protein L7AE [K02936]
rplP (AArcS_0750): Ribosomal protein L10AE/L16 [K02866]
rplP2 (AArcS_1085): Ribosomal protein L10AE/L16 [K02866]
rpl15a (AArcS_2162): Ribosomal protein L15E [K02877]
rpl18a (AArcS_0679): Ribosomal protein L18E [K02883]
rpl19a (AArcS_1141): Ribosomal protein L19E [K02885]
rpl21a (AArcS_1506): Ribosomal protein L21E [K02889]
rpl31a (AArcS_0255): Ribosomal protein L31E [K02910]
rpl32 (AArcS_1142): Ribosomal protein L32E [K02912]
rpl43a (AArcS_1979): Ribosomal protein L37AE/L43A [K02921]
rpl39 (AArcS_0254): Ribosomal protein L39E [K02924]
rpl40e (AArcS_0252): Ribosomal protein L40E [K02927]
rpl42a (AArcS_1868): Ribosomal protein L44E [K02929]
rpl20a (AArcS_0258): Ribosomal protein L20A (L18A) [K02944]
AArcS_0201: 16S ribosomal RNA [K01977]
AArcS_0203: 23S ribosomal RNA [K01980]
AArcS_0204: 5S ribosomal RNA [K01985]
